MapMan bin: Solute transport > carrier-mediated transport > APC superfamily > APC family > amino acid transporter (LAT)
Species: Spirodela polyrhiza
Database: MapMan bin assignment (MapMan store resource 545)
Identifier: 24.2.3.5.1
Parent bin: Solute transport > carrier-mediated transport > APC superfamily > APC family

Genes assigned to this bin (5):
- spipo9g0010900
- spipo9g0010800
- spipo2g0097000
- spipo9g0011000
- spipo30g0011100
